DTTP biosynthesis in Streptococcus macacae NCTC 11558

Class: Pyrimidine metabolism. Proteins placed by automatic annotation (unreviewed entries).

Member: thymidylate synthase (EC 2.1.1.45). Genes: thyA (STRMA_0586, G5JU46)
  dUMP + (6R)-5,10-methylene-5,6,7,8-tetrahydrofolate = 7,8-dihydrofolate + dTMP [RHEA:12104]
